Pathway: Prion disease - Mus musculus (house mouse)
KEGG pathway mmu05020
Organism: Mus musculus (house mouse) (Eukaryotes > Animals > Mammals > Rodents)
Class: Human Diseases > Neurodegenerative disease

Prion diseases, also termed transmissible spongiform encephalopathies (TSEs), are a group of fatal neurodegenerative diseases that affect humans and a number of other animal species. The etiology of these diseases is thought to be associated with the conversion of a normal protein, PrPC, into an infectious, pathogenic form, PrPSc. The conversion is induced by prion infections (for example, variant Creutzfeldt-Jakob disease (vCJD), iatrogenic CJD, Kuru), mutations (familial CJD, Gerstmann-Straussler-Scheinker syndrome, fatal familial insomnia (FFI)) or unknown factors (sporadic CJD (sCJD)), and is thought to occur after PrPC has reached the plasma membrane or is re-internalized for degradation. The PrPSc form shows greater protease resistance than PrPC and accumulates in affected individuals, often in the form of extracellular plaques. Pathways that may lead to neuronal death comprise oxidative stress, regulated activation of complement, ubiquitin-proteasome and endosomal-lysosomal systems, synaptic alterations and dendritic atrophy, corticosteroid response, and endoplasmic reticulum stress. In addition, the conformational transition could lead to the lost of a beneficial activity of the natively folded protein, PrPC.

Interactions and regulation:
* Key: -> activation, -| inhibition, => induced expression, =| repressed expression, --- binding, -+- dissociation, ..> indirect effect, -/- lost interaction, ... state change.
* Prnp ... Prnp
* Prnp --- Ncam1/Ncam2; Lamc1
* Prnp -> Stip1; Fyn
* Prnp -> Sod1 (indirect effect)
* Prnp -| Bax (indirect effect)
* Stip1 -> 3',5'-Cyclic AMP
* 3',5'-Cyclic AMP -> Prkaca/Prkacb
* Prnp --- Hspa5
* Calcium cation -> Ppp3ca group (Ppp3ca, Ppp3cb, Ppp3cc, Ppp3r1, Ppp3r2)
* Ppp3ca group -> Bad (dephosphorylation)
* Prnp -| Hspa5
* Prnp -> Ryr1/Ryr2/Ryr3; Itpr1/Itpr2/Itpr3 (indirect effect)
* Hspa5 -| Eif2ak3
* Eif2ak3 -> Eif2s1
* Eif2s1 -> Atf4
* Atf4 => Ddit3
* Casp12 -> Casp3
* Prnp -| Cacna1b group (Cacna1b, Cacna1c, Cacna1d, Cacna1s, Cacna1f)
* Prnp -| the complex of Psma2 group (Psma2, Psma3, Psmb1, Psmb4, Psmb5, Psmb6, Psmb7, Psma1, Psma4, Psma5, Psma6, Psma7, Psmb2, Psmb3, Psma8) + Psmd7 group (Psmd7, Psmc1, Psmc2, Psmc3, Psmc5, Psmd4, Sem1, Psmd2, Psmd3, Psmc4, Psmd13, Adrm1, Psmd8, Psmd14, Psmd6, Psmd12, Psmc6, Psmd9, Psmd11, Psmd1)
* Apaf1 -> Casp9
* Casp9 -> Casp3
* Cycs/Cyct -> Casp9
* Prnp ... Prnp
* Prnp ... Prnp
* Prnp -> Notch1 (indirect effect)
* Prnp -> Cav1/Cav2/Cav3
* Cav1/Cav2/Cav3 -> Fyn
* Fyn -> Pik3ca group (Pik3ca, Pik3cd, Pik3r1, Pik3r2, Pik3r3, Pik3cb)
* Pik3ca group -> Prkcd
* Prkcd -> the complex of Cybb + Cyba + Ncf1 + Ncf2 + Rac1/Rac2 + Ncf4
* the complex of Cybb + Cyba + Ncf1 + Ncf2 + Rac1/Rac2 + Ncf4 -> Mapk1/Mapk3
* the complex of Cybb + Cyba + Ncf1 + Ncf2 + Rac1/Rac2 + Ncf4 -> Hydrogen peroxide/Superoxide
* Mapk1/Mapk3 -> Atf2 group (Atf2, Atf4, Creb1, Creb3, Atf6b, Creb3l2, Creb3l3, Creb5, Creb3l1, Creb3l4)
* Atf2 group => Egr1
* Egr1 => Ccl5
* Prnp -> Gsk3b; Csnk2a1/Csnk2a2/Csnk2b
* Csnk2a1/Csnk2a2/Csnk2b -| Kif5a group (Kif5a, Kif5b, Kif5c, Klc1, Klc2, Klc3, Klc4) (phosphorylation)
* Gsk3b -| Kif5a group (phosphorylation)

Genes:
* Ndufb4c (100041273): predicted pseudogene 3244 [K03960]
* Ndufb4b (100042503): NADH dehydrogenase [ubiquinone] 1 beta subcomplex subunit 4 [K03960]
* Gm19340 (100502727): NADH dehydrogenase [ubiquinone] 1 alpha subcomplex subunit 5-like [K03949]
* Ndufb1 (102631912): nADH dehydrogenase [ubiquinone] 1 beta subcomplex subunit 1 [K03957]
* Gm6293 (102633050): cytochrome b-c1 complex subunit 9-like [K00419]
* Gm11633 (102633230): cytochrome c oxidase subunit 5A, mitochondrial-like [K02264]
* Ndufab1-ps (102634451): acyl carrier protein, mitochondrial-like [K03955]
* Ndufb11 (104130): NADH dehydrogenase [ubiquinone] 1 beta subcomplex subunit 11, mitochondrial [K11351]
* Ppif (105675): peptidyl-prolyl cis-trans isomerase F, mitochondrial precursor [K09565; EC 5.2.1.8]
* C7 (109828): complement component C7 precursor [K03996]
* Cox6b1 (110323): cytochrome c oxidase subunit 6B1 [K02267]
* C8b (110382): complement component C8 beta chain isoform 1 preproprotein [K03998]
* Slc25a4 (11739): ADP/ATP translocase 1 [K05863]
* Slc25a5 (11740): ADP/ATP translocase 2 [K05863]
* Apaf1 (11783): apoptotic protease-activating factor 1 isoform 1 [K02084]
* Atf2 (11909): cyclic AMP-dependent transcription factor ATF-2 isoform 1 [K04450]
* Atf4 (11911): cyclic AMP-dependent transcription factor ATF-4 [K04374]
* Atp5f1a (11946): ATP synthase subunit alpha, mitochondrial precursor [K02132]
* Atp5f1b (11947): ATP synthase subunit beta, mitochondrial precursor [K02133; EC 7.1.2.2]
* Atp5f1c (11949): ATP synthase subunit gamma, mitochondrial isoform a [K02136]
* Atp5pb (11950): ATP synthase F(0) complex subunit B1, mitochondrial isoform 1 [K02127]
* Atp5mc1 (11951): ATP synthase F(0) complex subunit C1, mitochondrial [K02128]
* Atp5pf (11957): ATP synthase-coupling factor 6, mitochondrial precursor [K02131]
* Bad (12015): bcl2-associated agonist of cell death isoform 1 [K02158]
* Bax (12028): apoptosis regulator BAX isoform 1 [K02159]
* C1qa (12259): complement C1q subcomponent subunit A precursor [K03986]
* C1qb (12260): complement C1q subcomponent subunit B precursor [K03987]
* C1qc (12262): complement C1q subcomponent subunit C precursor [K03988]
* C6 (12274): complement component C6 precursor [K03995]
* C9 (12279): complement component C9 isoform 1 precursor [K04000]
* Cacna1b (12287): voltage-dependent N-type calcium channel subunit alpha-1B isoform 1 [K04849]
* Cacna1c (12288): voltage-dependent L-type calcium channel subunit alpha-1C isoform 2 [K04850]
* Cacna1d (12289): voltage-dependent L-type calcium channel subunit alpha-1D isoform 3 [K04851]
* Cacna1s (12292): voltage-dependent L-type calcium channel subunit alpha-1S isoform 2 [K04857]
* Casp12 (12364): caspase-12 [K04741; EC 3.4.22.-]
* Casp3 (12367): caspase-3 [K02187; EC 3.4.22.56]
* Casp9 (12371): caspase-9 isoform 1 precursor [K04399; EC 3.4.22.62]
* Cav1 (12389): caveolin-1 isoform 1 [K06278]
* Cav2 (12390): caveolin-2 isoform 1 [K12958]
* Cav3 (12391): caveolin-3 [K12959]
* Cox4i1 (12857): cytochrome c oxidase subunit 4 isoform 1, mitochondrial isoform 2 [K02263]
* Cox5a (12858): cytochrome c oxidase subunit 5A, mitochondrial precursor [K02264]
* Cox5b (12859): cytochrome c oxidase subunit 5B, mitochondrial [K02265]
* Cox6a1 (12861): cytochrome c oxidase subunit 6A1, mitochondrial [K02266]
* Cox6a2 (12862): cytochrome c oxidase subunit 6A2, mitochondrial precursor [K02266]
* Cox6c (12864): cytochrome c oxidase subunit 6C [K02268]
* Cox7a1 (12865): cytochrome c oxidase subunit 7A1, mitochondrial isoform 2 precursor [K02270]
* Cox7a2 (12866): cytochrome c oxidase subunit 7A2, mitochondrial precursor [K02270]
* Cox7c (12867): cytochrome c oxidase subunit 7C, mitochondrial precursor [K02272]
* Cox8a (12868): cytochrome c oxidase subunit 8A, mitochondrial precursor [K02273]
* Cox8b (12869): cytochrome c oxidase subunit 8B, mitochondrial precursor [K02273]
* Creb1 (12912): cyclic AMP-responsive element-binding protein 1 isoform A [K05870]
* Creb3 (12913): cyclic AMP-responsive element-binding protein 3 [K09048]
* Atf6b (12915): cyclic AMP-dependent transcription factor ATF-6 beta [K09049]
* Csnk2a1 (12995): casein kinase II subunit alpha isoform 1 [K03097; EC 2.7.11.1]
* Csnk2a2 (13000): casein kinase II subunit alpha' [K03097; EC 2.7.11.1]
* Csnk2b (13001): casein kinase II subunit beta isoform 2 [K03115]
* Cyba (13057): cytochrome b-245 light chain isoform 1 [K08009]
* Cybb (13058): cytochrome b-245 heavy chain [K21421; EC 1.-.-.-]
* Cycs (13063): cytochrome c, somatic [K08738]
* Cyct (13067): cytochrome c, testis-specific [K08738]
* Ddit3 (13198): DNA damage-inducible transcript 3 protein [K04452]
* Egr1 (13653): early growth response protein 1 [K09203]
* Eif2s1 (13665): eukaryotic translation initiation factor 2 subunit 1 [K03237]
* Eif2ak3 (13666): eukaryotic translation initiation factor 2-alpha kinase 3 isoform 2 precursor [K08860; EC 2.7.11.1]
* Fyn (14360): tyrosine-protein kinase Fyn isoform a [K05703; EC 2.7.10.2]
* Grin1 (14810): glutamate receptor ionotropic, NMDA 1 isoform 1 precursor [K05208]
* Grin2a (14811): glutamate receptor ionotropic, NMDA 2A precursor [K05209]
* Grin2b (14812): glutamate receptor ionotropic, NMDA 2B precursor [K05210]
* Grin2c (14813): glutamate receptor ionotropic, NMDA 2C precursor [K05211]
* Grin2d (14814): glutamate receptor ionotropic, NMDA 2D precursor [K05212]
* Hspa5 (14828): endoplasmic reticulum chaperone BiP precursor [K09490; EC 5.6.1.10]
* Hc (15139): complement C5 preproprotein [K03994]
* Hspa8 (15481): heat shock cognate 71 kDa protein isoform 1 [K03283]
* Hspa1l (15482): heat shock 70 kDa protein 1-like [K03283]
* Hspa1b (15511): heat shock 70 kDa protein 1B [K03283]
* Il1a (16175): interleukin-1 alpha [K04383]
* Il1b (16176): interleukin-1 beta [K04519]
* Il6 (16193): interleukin-6 isoform 1 precursor [K05405]
* Itpr1 (16438): inositol 1,4,5-trisphosphate receptor type 1 [K04958]
* Itpr2 (16439): inositol 1,4,5-trisphosphate receptor type 2 isoform 1 [K04959]
* Itpr3 (16440): inositol 1,4,5-trisphosphate receptor type 3 [K04960]
* Kif5a (16572): kinesin heavy chain isoform 5A [K10396; EC 5.6.1.3]
* Kif5b (16573): kinesin-1 heavy chain [K10396; EC 5.6.1.3]
* Kif5c (16574): kinesin heavy chain isoform 5C [K10396; EC 5.6.1.3]
* Klc1 (16593): kinesin light chain 1 isoform 1B [K10407]
* Klc2 (16594): kinesin light chain 2 isoform 1 [K10407]
* Grin3b (170483): glutamate receptor ionotropic, NMDA 3B precursor [K05214]
* Psmd7 (17463): 26S proteasome non-ATPase regulatory subunit 7 [K03038]
* mt-Atp6 (17705): ATP synthase F0 subunit 6 [K02126]
* mt-Atp8 (17706): ATP synthase F0 subunit 8 [K02125]
* mt-Co1 (17708): cytochrome c oxidase subunit I [K02256; EC 7.1.1.9]
* mt-Co2 (17709): cytochrome c oxidase subunit II [K02261]
* mt-Co3 (17710): cytochrome c oxidase subunit III [K02262]
* mt-Cytb (17711): cytochrome b [K00412]
* mt-Nd1 (17716): NADH dehydrogenase subunit 1 [K03878; EC 7.1.1.2]
* mt-Nd2 (17717): NADH dehydrogenase subunit 2 [K03879; EC 7.1.1.2]
* mt-Nd3 (17718): NADH dehydrogenase subunit 3 [K03880; EC 7.1.1.2]
* mt-Nd4 (17719): NADH dehydrogenase subunit 4 [K03881; EC 7.1.1.2]
* mt-Nd4l (17720): NADH dehydrogenase subunit 4L [K03882; EC 7.1.1.2]
* mt-Nd5 (17721): NADH dehydrogenase subunit 5 [K03883; EC 7.1.1.2]
* mt-Nd6 (17722): NADH dehydrogenase subunit 6 [K03884; EC 7.1.1.2]
* Ncam1 (17967): neural cell adhesion molecule 1 isoform 1 precursor [K06491]
* Ncam2 (17968): neural cell adhesion molecule 2 isoform a precursor [K06491]
* Ncf1 (17969): neutrophil cytosol factor 1 isoform b [K08011]
* Ncf2 (17970): neutrophil cytosol factor 2 isoform 1 [K08010]
* Ncf4 (17972): neutrophil cytosol factor 4 isoform 1 [K08012]
* Ndufa2 (17991): NADH dehydrogenase [ubiquinone] 1 alpha subcomplex subunit 2 [K03946]
* Coxfa4 (17992): cytochrome c oxidase subunit NDUFA4 [K03948]
* Ndufs4 (17993): NADH dehydrogenase [ubiquinone] iron-sulfur protein 4, mitochondrial [K03937]
* Ndufv1 (17995): NADH dehydrogenase [ubiquinone] flavoprotein 1, mitochondrial precursor [K03942; EC 7.1.1.2]
* Notch1 (18128): neurogenic locus notch homolog protein 1 precursor [K02599]
* Pik3ca (18706): phosphatidylinositol 4,5-bisphosphate 3-kinase catalytic subunit alpha isoform [K00922; EC 2.7.1.153]
* Pik3cd (18707): phosphatidylinositol 4,5-bisphosphate 3-kinase catalytic subunit delta isoform isoform a [K00922; EC 2.7.1.153]
* Pik3r1 (18708): phosphatidylinositol 3-kinase regulatory subunit alpha isoform 2 [K02649]
* Pik3r2 (18709): phosphatidylinositol 3-kinase regulatory subunit beta isoform 1 [K02649]
* Pik3r3 (18710): phosphatidylinositol 3-kinase regulatory subunit gamma isoform 1 [K02649]
* Prkaca (18747): cAMP-dependent protein kinase catalytic subunit alpha isoform 1 [K04345; EC 2.7.11.11]
* Prkacb (18749): cAMP-dependent protein kinase catalytic subunit beta isoform 1 [K04345; EC 2.7.11.11]
* Prkcd (18753): protein kinase C delta type isoform 2 [K06068; EC 2.7.11.13]
* Ppp3ca (19055): protein phosphatase 3 catalytic subunit alpha isoform 1 [K04348; EC 3.1.3.16]
* Ppp3cb (19056): serine/threonine-protein phosphatase 2B catalytic subunit beta isoform isoform 1 [K04348; EC 3.1.3.16]
* Ppp3cc (19057): serine/threonine-protein phosphatase 2B catalytic subunit gamma isoform isoform 2 [K04348; EC 3.1.3.16]
* Ppp3r1 (19058): calcineurin subunit B type 1 [K06268]
* Ppp3r2 (19059): calcineurin subunit B type 2 [K06268]
* Mapk11 (19094): mitogen-activated protein kinase 11 [K04441; EC 2.7.11.24]
* Prnp (19122): major prion protein precursor [K05634]
* Psma2 (19166): proteasome subunit alpha type-2 [K02726; EC 3.4.25.1]
* Psma3 (19167): proteasome subunit alpha type-3 isoform a [K02727; EC 3.4.25.1]
* Psmb1 (19170): proteasome subunit beta type-1 [K02732; EC 3.4.25.1]
* Psmb4 (19172): proteasome subunit beta type-4 [K02736; EC 3.4.25.1]
* Psmb5 (19173): proteasome subunit beta type-5 [K02737; EC 3.4.25.1]
* Psmb6 (19175): proteasome subunit beta type-6 [K02738; EC 3.4.25.1]
* Psmb7 (19177): proteasome subunit beta type-7 precursor [K02739; EC 3.4.25.1]
* Psmc1 (19179): 26S proteasome regulatory subunit 4 [K03062]
* Psmc2 (19181): 26S proteasome regulatory subunit 7 [K03061]
* Psmc3 (19182): 26S proteasome regulatory subunit 6A [K03065]
* Psmc5 (19184): 26S proteasome regulatory subunit 8 [K03066]
* Psmd4 (19185): 26S proteasome non-ATPase regulatory subunit 4 isoform 2 [K03029]
* Rac1 (19353): ras-related C3 botulinum toxin substrate 1 isoform 2 [K04392]
* Rac2 (19354): ras-related C3 botulinum toxin substrate 2 [K07860]
* Hspa1a (193740): heat shock 70 kDa protein 1A [K03283]
* Ryr1 (20190): ryanodine receptor 1 [K04961]
* Ryr2 (20191): ryanodine receptor 2 [K04962]
* Ryr3 (20192): ryanodine receptor 3 [K04963]
* Ccl5 (20304): C-C motif chemokine 5 precursor [K12499]
* Sem1 (20422): 26S proteasome complex subunit SEM1 [K10881]
* Cox7a2l (20463): cytochrome c oxidase subunit 7A-related protein, mitochondrial isoform 2 [K02270]
* Sod1 (20655): superoxide dismutase [Cu-Zn] [K04565; EC 1.15.1.1]
* Creb3l2 (208647): cyclic AMP-responsive element-binding protein 3-like protein 2 [K09048]
* Stip1 (20867): stress-induced-phosphoprotein 1 [K09553]
* Creb3l3 (208677): cyclic AMP-responsive element-binding protein 3-like protein 3 [K09048]
* Mcu (215999): calcium uniporter protein, mitochondrial precursor [K20858]
* Psmd2 (21762): 26S proteasome non-ATPase regulatory subunit 2 [K03028]
* Tnf (21926): tumor necrosis factor isoform 1 [K03156]
* Psmd3 (22123): 26S proteasome non-ATPase regulatory subunit 3 [K03033]
* Tuba1a (22142): tubulin alpha-1A chain [K07374]
* Tuba1b (22143): tubulin alpha-1B chain [K07374]
* Tuba3a (22144): tubulin alpha-3 chain [K07374]
* Tuba4a (22145): tubulin alpha-4A chain isoform 1 [K07374]
* Tuba1c (22146): tubulin alpha-1C chain [K07374]
* Tuba3b (22147): tubulin alpha-3 chain [K07374]
* Tubb2a (22151): tubulin beta-2A chain [K07375]
* Tubb3 (22152): tubulin beta-3 chain [K07375]
* Tubb4a (22153): tubulin beta-4A chain [K07375]
* Tubb5 (22154): tubulin beta-5 chain [K07375]
* Uqcrq (22272): cytochrome b-c1 complex subunit 8 [K00418]
* Uqcrc1 (22273): cytochrome b-c1 complex subunit 1, mitochondrial precursor [K00414]
* Vdac1 (22333): voltage-dependent anion-selective channel protein 1 isoform 1 [K05862]
* Vdac2 (22334): voltage-dependent anion-selective channel protein 2 [K15040]
* Vdac3 (22335): voltage-dependent anion-selective channel protein 3 isoform 2 [K15041]
* Ndufs8 (225887): NADH dehydrogenase [ubiquinone] iron-sulfur protein 8, mitochondrial [K03941; EC 7.1.1.2]
* Lamc1 (226519): laminin subunit gamma-1 precursor [K05635]
* Ndufs2 (226646): NADH dehydrogenase [ubiquinone] iron-sulfur protein 2, mitochondrial isoform 1 [K03935; EC 7.1.1.2]
* Ndufs1 (227197): NADH-ubiquinone oxidoreductase 75 kDa subunit, mitochondrial precursor [K03934; EC 7.1.1.2]
* Tubb4b (227613): tubulin beta-4B chain [K07375]
* Atp5mc3 (228033): ATP synthase F(0) complex subunit C3, mitochondrial isoform a precursor [K02128]
* Ndufb6 (230075): NADH dehydrogenase [ubiquinone] 1 beta subcomplex subunit 6 [K03962]
* C8a (230558): complement component C8 alpha chain isoform 1 preproprotein [K03997]
* Creb5 (231991): cyclic AMP-responsive element-binding protein 5 isoform 1 [K09047]
* Klc3 (232943): kinesin light chain 3 isoform a [K10407]
* Tubal3 (238463): tubulin alpha chain-like 3 isoform 1 [K07374]
* Psmc4 (23996): 26S proteasome regulatory subunit 6B [K03063]
* Psmd13 (23997): 26S proteasome non-ATPase regulatory subunit 13 [K03039]
* Grin3a (242443): glutamate receptor ionotropic, NMDA 3A isoform 1 precursor [K05213]
* Mapk1 (26413): mitogen-activated protein kinase 1 [K04371; EC 2.7.11.24]
* Mapk10 (26414): mitogen-activated protein kinase 10 isoform 1 [K04440; EC 2.7.11.24]
* Mapk13 (26415): mitogen-activated protein kinase 13 [K04441; EC 2.7.11.24]
* Mapk14 (26416): mitogen-activated protein kinase 14 isoform 1 [K04441; EC 2.7.11.24]
* Mapk3 (26417): mitogen-activated protein kinase 3 [K04371; EC 2.7.11.24]
* Mapk8 (26419): mitogen-activated protein kinase 8 isoform 1 [K04440; EC 2.7.11.24]
* Mapk9 (26420): mitogen-activated protein kinase 9 isoform beta2 [K04440; EC 2.7.11.24]
* Creb3l1 (26427): cyclic AMP-responsive element-binding protein 3-like protein 1 [K09048]
* Psma1 (26440): proteasome subunit alpha type-1 [K02725; EC 3.4.25.1]
* Psma4 (26441): proteasome subunit alpha type-4 isoform 1 [K02728; EC 3.4.25.1]
* Psma5 (26442): proteasome subunit alpha type-5 [K02729; EC 3.4.25.1]
* Psma6 (26443): proteasome subunit alpha type-6 isoform 1 [K02730; EC 3.4.25.1]
* Psma7 (26444): proteasome subunit alpha type-7 isoform 1 [K02731; EC 3.4.25.1]
* Psmb2 (26445): proteasome subunit beta type-2 isoform 1 [K02734; EC 3.4.25.1]
* Psmb3 (26446): proteasome subunit beta type-3 [K02735; EC 3.4.25.1]
* Atp5po (28080): ATP synthase subunit O, mitochondrial precursor [K02137]
* Mapk12 (29857): mitogen-activated protein kinase 12 isoform 1 [K04441; EC 2.7.11.24]
* Cox6b2 (333182): cytochrome c oxidase subunit 6B2 isoform 1 [K02267]
* Ndufs6 (407785): NADH dehydrogenase [ubiquinone] iron-sulfur protein 6, mitochondrial isoform 1 precursor [K03939]
* Coxfa4l2 (407790): NADH dehydrogenase [ubiquinone] 1 alpha subcomplex subunit 4-like 2 [K03948]
* Tuba8 (53857): tubulin alpha-8 chain [K07374]
* Ndufa1 (54405): NADH dehydrogenase [ubiquinone] 1 alpha subcomplex subunit 1 [K03945]
* Tubb1 (545486): tubulin beta-1 chain [K07375]
* Cacna1f (54652): voltage-dependent L-type calcium channel subunit alpha-1F [K04853]
* Adrm1 (56436): proteasomal ubiquitin receptor ADRM1 [K06691]
* Gsk3b (56637): glycogen synthase kinase-3 beta isoform 1 [K03083; EC 2.7.11.26]
* Psmd8 (57296): 26S proteasome non-ATPase regulatory subunit 8 [K03031]
* Psmd14 (59029): 26S proteasome non-ATPase regulatory subunit 14 [K03030]
* Ndufs5 (595136): NADH dehydrogenase [ubiquinone] iron-sulfur protein 5 [K03938]
* Ndufs6b (623286): NADH dehydrogenase [ubiquinone] iron-sulfur protein 6, mitochondrial-like [K03939]
* Atp5f1d (66043): ATP synthase subunit delta, mitochondrial isoform 1 precursor [K02134]
* Ndufb5 (66046): NADH dehydrogenase [ubiquinone] 1 beta subcomplex subunit 5, mitochondrial precursor [K03961]
* Sdhc (66052): succinate dehydrogenase cytochrome b560 subunit, mitochondrial precursor [K00236]
* Ndufa3 (66091): NADH dehydrogenase [ubiquinone] 1 alpha subcomplex subunit 3 [K03947]
* Ndufa9 (66108): NADH dehydrogenase [ubiquinone] 1 alpha subcomplex subunit 9, mitochondrial precursor [K03953]
* Cox7b (66142): cytochrome c oxidase subunit 7B, mitochondrial precursor [K02271]
* Uqcr10 (66152): cytochrome b-c1 complex subunit 9 isoform 1 [K00419]
* Ndufb9 (66218): NADH dehydrogenase [ubiquinone] 1 beta subcomplex subunit 9 isoform 1 [K03965]
* Ndufc1 (66377): NADH dehydrogenase [ubiquinone] 1 subunit C1, mitochondrial precursor [K03967]
* Psmd6 (66413): 26S proteasome non-ATPase regulatory subunit 6 [K03037]
* Ndufa12 (66414): NADH dehydrogenase [ubiquinone] 1 alpha subcomplex subunit 12 isoform 1 [K11352]
* Ndufa7 (66416): NADH dehydrogenase [ubiquinone] 1 alpha subcomplex subunit 7 [K03951]
* Cyc1 (66445): cytochrome c1, heme protein, mitochondrial [K00413]
* Ndufb3 (66495): NADH dehydrogenase [ubiquinone] 1 beta subcomplex subunit 3 [K03959]
* Uqcrh (66576): cytochrome b-c1 complex subunit 6, mitochondrial [K00416]
* Uqcr11 (66594): cytochrome b-c1 complex subunit 10 [K00420]
* Uqcrfs1 (66694): cytochrome b-c1 complex subunit Rieske, mitochondrial [K00411; EC 7.1.1.8]
* Ndufb7 (66916): NADH dehydrogenase [ubiquinone] 1 beta subcomplex subunit 7 [K03963]
* Sdhd (66925): succinate dehydrogenase [ubiquinone] cytochrome b small subunit, mitochondrial [K00237]
* Sdha (66945): succinate dehydrogenase [ubiquinone] flavoprotein subunit, mitochondrial precursor [K00234; EC 1.3.5.1]
* Psmd12 (66997): 26S proteasome non-ATPase regulatory subunit 12 [K03035]
* Uqcrc2 (67003): cytochrome b-c1 complex subunit 2, mitochondrial precursor [K00415]
* Psmc6 (67089): 26S proteasome regulatory subunit 10B isoform 1 [K03064]
* Atp5f1e (67126): ATP synthase subunit epsilon, mitochondrial [K02135]
* Ndufa6 (67130): NADH dehydrogenase [ubiquinone] 1 alpha subcomplex subunit 6 [K03950]
* Psmd9 (67151): 26S proteasome non-ATPase regulatory subunit 9 [K06693]
* Ndufa13 (67184): NADH dehydrogenase [ubiquinone] 1 alpha subcomplex subunit 13 [K11353]
* Ndufb8 (67264): NADH dehydrogenase [ubiquinone] 1 beta subcomplex subunit 8, mitochondrial isoform 1 precursor [K03964]
* Ndufa10 (67273): NADH dehydrogenase [ubiquinone] 1 alpha subcomplex subunit 10, mitochondrial precursor [K03954]
* Uqcrb (67530): cytochrome b-c1 complex subunit 7 [K00417]
* Sdhb (67680): succinate dehydrogenase [ubiquinone] iron-sulfur subunit, mitochondrial isoform 1 precursor [K00235; EC 1.3.5.1]
* Atp5mc2 (67942): ATP synthase F(0) complex subunit C2, mitochondrial precursor [K02128]
* Tubb6 (67951): tubulin beta-6 chain [K07375]
* Ndufb4 (68194): NADH dehydrogenase [ubiquinone] 1 beta subcomplex subunit 4 [K03960]
* Ndufc2 (68197): NADH dehydrogenase [ubiquinone] 1 subunit C2 [K03968]
* Ndufb2 (68198): NADH dehydrogenase [ubiquinone] 1 beta subcomplex subunit 2, mitochondrial precursor [K03958]
* Ndufa5 (68202): NADH dehydrogenase [ubiquinone] 1 alpha subcomplex subunit 5 isoform 1 [K03949]
* Ndufb10 (68342): NADH dehydrogenase [ubiquinone] 1 beta subcomplex subunit 10 [K03966]
* Ndufs3 (68349): NADH dehydrogenase [ubiquinone] iron-sulfur protein 3, mitochondrial precursor [K03936; EC 7.1.1.2]
* Ndufa8 (68375): NADH dehydrogenase [ubiquinone] 1 alpha subcomplex subunit 8 [K03952]
* Psmd11 (69077): 26S proteasome non-ATPase regulatory subunit 11 [K03036]
* C8g (69379): complement component C8 gamma chain isoform 1 precursor [K03999]
* Ndufa11 (69875): NADH dehydrogenase [ubiquinone] 1 alpha subcomplex subunit 11 [K03956]
* Psmd1 (70247): 26S proteasome non-ATPase regulatory subunit 1 [K03032]
* Ndufab1 (70316): acyl carrier protein, mitochondrial precursor [K03955]
* Atp5pd (71679): ATP synthase subunit d, mitochondrial [K02138]
* Ndufv2 (72900): NADH dehydrogenase [ubiquinone] flavoprotein 2, mitochondrial isoform 1 precursor [K03943; EC 7.1.1.2]
* Slc25a31 (73333): ADP/ATP translocase 4 [K05863]
* Psma8 (73677): proteasome subunit alpha type-8 isoform 1 [K02731; EC 3.4.25.1]
* Tubb2b (73710): tubulin beta-2B chain [K07375]
* Klc4 (74764): kinesin light chain 4 [K10407]
* Pik3cb (74769): phosphatidylinositol 4,5-bisphosphate 3-kinase catalytic subunit beta isoform [K00922; EC 2.7.1.153]
* Ndufs7 (75406): NADH dehydrogenase [ubiquinone] iron-sulfur protein 7, mitochondrial isoform 1 precursor [K03940; EC 7.1.1.2]
* Cox8c (75483): cytochrome c oxidase subunit 8C, mitochondrial [K02273]
* Cox7b2 (78174): cytochrome c oxidase subunit VIIb2 [K02271]
* Creb3l4 (78284): cyclic AMP-responsive element-binding protein 3-like protein 4 isoform 1 [K09048]
* Ndufv3 (78330): NADH dehydrogenase [ubiquinone] flavoprotein 3, mitochondrial isoform 2 [K03944]
* Cox4i2 (84682): cytochrome c oxidase subunit 4 isoform 2, mitochondrial isoform 2 precursor [K02263]

Compounds on the reference map, across all species:
Hydrogen peroxide; Calcium cation; 3',5'-Cyclic AMP; Superoxide; Corticosterone

Diseases:
* Prion disease (H00061)

Related pathways:
* Oxidative phosphorylation; Proteasome; Calcium signaling pathway; Autophagy - animal; Protein processing in endoplasmic reticulum; Lysosome; Endocytosis; Apoptosis; Notch signaling pathway; Complement and coagulation cascades; TNF signaling pathway

References:
* Saa P et al. Mechanisms of prion-induced neurodegeneration. Expert Rev Mol Med 18:e5 (2016) doi:10.1017/erm.2016.8
* Goold R et al. Prion degradation pathways: Potential for therapeutic intervention. Mol Cell Neurosci 66:12-20 (2015) doi:10.1016/j.mcn.2014.12.009
* Soto C and Satani N. The intricate mechanisms of neurodegeneration in prion diseases. Trends Mol Med 17:14-24 (2011) doi:10.1016/j.molmed.2010.09.001
* Mays CE and Soto C. The stress of prion disease. Brain Res 1648:553-560 (2016) doi:10.1016/j.brainres.2016.04.009
* Jones E and Mead S. Genetic risk factors for Creutzfeldt-Jakob disease. Neurobiol Dis 142:104973 (2020) doi:10.1016/j.nbd.2020.104973
* Kovacs GG and Budka H. Prion diseases: from protein to cell pathology. Am J Pathol 172:555-65 (2008) doi:10.2353/ajpath.2008.070442
* Campana V et al. The highways and byways of prion protein trafficking. Trends Cell Biol 15:102-11 (2005) doi:10.1016/j.tcb.2004.12.002
* Caughey B and Baron GS. Prions and their partners in crime. Nature 443:803-10 (2006) doi:10.1038/nature05294
* Chiesa R and Harris DA. Prion diseases: what is the neurotoxic molecule? Neurobiol Dis 8:743-63 (2001) doi:10.1006/nbdi.2001.0433
* Fasano C et al. Prions: protein only or something more? Overview of potential prion cofactors. J Mol Neurosci 29:195-214 (2006) doi:10.1385/JMN:29:3:195
* Roucou X et al. Neuroprotective functions of prion protein. J Neurosci Res 75:153-61 (2004) doi:10.1002/jnr.10864
* Harris DA. Cellular biology of prion diseases. Clin Microbiol Rev 12:429-44 (1999)
* Novakofski J et al. Prion biology relevant to bovine spongiform encephalopathy. J Anim Sci 83:1455-76 (2005) doi:10.2527/2005.8361455x
* Peggion C et al. Almost a century of prion protein(s): From pathology to physiology, and back to pathology. Biochem Biophys Res Commun 483:1148-1155 (2017) doi:10.1016/j.bbrc.2016.07.118
* Ryskalin L et al. Prion Protein in Glioblastoma Multiforme. Int J Mol Sci 20:E5107 (2019) doi:10.3390/ijms20205107
* Ureshino RP et al. The Interplay between Ca(2+) Signaling Pathways and Neurodegeneration. Int J Mol Sci 20:E6004 (2019) doi:10.3390/ijms20236004
* Meneghetti E et al. Prions Strongly Reduce NMDA Receptor S-Nitrosylation Levels at Pre-symptomatic and Terminal Stages of Prion Diseases. Mol Neurobiol 56:6035-6045 (2019) doi:10.1007/s12035-019-1505-6
* Song Z et al. Molecular mechanisms of neurodegeneration mediated by dysfunctional subcellular organelles in transmissible spongiform encephalopathies. Acta Biochim Biophys Sin (Shanghai) 45:452-64 (2013) doi:10.1093/abbs/gmt014
* Halliday M et al. Fine-tuning PERK signaling for neuroprotection. J Neurochem 142:812-826 (2017) doi:10.1111/jnc.14112
* Hughes D and Halliday M. What Is Our Current Understanding of PrP(Sc)-Associated Neurotoxicity and Its Molecular Underpinnings? Pathogens 6:63 (2017) doi:10.3390/pathogens6040063
* Hetz C and Mollereau B. Disturbance of endoplasmic reticulum proteostasis in neurodegenerative diseases. Nat Rev Neurosci 15:233-49 (2014) doi:10.1038/nrn3689
* Hughes D and Mallucci GR. The unfolded protein response in neurodegenerative disorders - therapeutic modulation of the PERK pathway. FEBS J 286:342-355 (2019) doi:10.1111/febs.14422
* Doyle KM et al. Unfolded proteins and endoplasmic reticulum stress in neurodegenerative disorders. J Cell Mol Med 15:2025-39 (2011) doi:10.1111/j.1582-4934.2011.01374.x
* Ferreiro E et al. The release of calcium from the endoplasmic reticulum induced by amyloid-beta and prion peptides activates the mitochondrial apoptotic pathway. Neurobiol Dis 30:331-42 (2008) doi:10.1016/j.nbd.2008.02.003
* Ferreiro E et al. An endoplasmic-reticulum-specific apoptotic pathway is involved in prion and amyloid-beta peptides neurotoxicity. Neurobiol Dis 23:669-78 (2006) doi:10.1016/j.nbd.2006.05.011
* Torres M et al. Abnormal calcium homeostasis and protein folding stress at the ER: A common factor in familial and infectious prion disorders. Commun Integr Biol 4:258-61 (2011) doi:10.4161/cib.4.3.15019
* Ciechanover A and Kwon YT. Degradation of misfolded proteins in neurodegenerative diseases: therapeutic targets and strategies. Exp Mol Med 47:e147 (2015) doi:10.1038/emm.2014.117
* Kristiansen M et al. Disease-associated prion protein oligomers inhibit the 26S proteasome. Mol Cell 26:175-88 (2007) doi:10.1016/j.molcel.2007.04.001
* Wang HG et al. Ca2+-induced apoptosis through calcineurin dephosphorylation of BAD. Science 284:339-43 (1999) doi:10.1126/science.284.5412.339
* Hetz C et al. Caspase-12 and endoplasmic reticulum stress mediate neurotoxicity of pathological prion protein. EMBO J 22:5435-45 (2003) doi:10.1093/emboj/cdg537
* Zamponi E and Pigino GF. Protein Misfolding, Signaling Abnormalities and Altered Fast Axonal Transport: Implications for Alzheimer and Prion Diseases. Front Cell Neurosci 13:350 (2019) doi:10.3389/fncel.2019.00350
* Zamponi E et al. Prion protein inhibits fast axonal transport through a mechanism involving casein kinase 2. PLoS One 12:e0188340 (2017) doi:10.1371/journal.pone.0188340
* Schneider B et al. Understanding the neurospecificity of Prion protein signaling. Front Biosci (Landmark Ed) 16:169-86 (2011) doi:10.2741/3682
* Didonna A. Prion protein and its role in signal transduction. Cell Mol Biol Lett 18:209-30 (2013) doi:10.2478/s11658-013-0085-0
* Shah SZA et al. The Role of Unfolded Protein Response and Mitogen-Activated Protein Kinase Signaling in Neurodegenerative Diseases with Special Focus on Prion Diseases. Front Aging Neurosci 9:120 (2017) doi:10.3389/fnagi.2017.00120
* Marella M et al. Pathological prion protein exposure switches on neuronal mitogen-activated protein kinase pathway resulting in microglia recruitment. J Biol Chem 280:1529-34 (2005) doi:10.1074/jbc.M410966200
* Ishikura N et al. Notch-1 activation and dendritic atrophy in prion disease. Proc Natl Acad Sci U S A 102:886-91 (2005) doi:10.1073/pnas.0408612101
* Dearmond SJ and Bajsarowicz K. PrPSc accumulation in neuronal plasma membranes links Notch-1 activation to dendritic degeneration in prion diseases. Mol Neurodegener 5:6 (2010) doi:10.1186/1750-1326-5-6
* Hirsch TZ et al. Epigenetic Control of the Notch and Eph Signaling Pathways by the Prion Protein: Implications for Prion Diseases. Mol Neurobiol 56:2159-2173 (2019) doi:10.1007/s12035-018-1193-7
* Aguzzi A and Zhu C. Microglia in prion diseases. J Clin Invest 127:3230-3239 (2017) doi:10.1172/JCI90605
* Mabbott NA. The complement system in prion diseases. Curr Opin Immunol 16:587-93 (2004) doi:10.1016/j.coi.2004.07.002
* Mallucci G and Collinge J. Rational targeting for prion therapeutics. Nat Rev Neurosci 6:23-34 (2005) doi:10.1038/nrn1584
